Prostaglandin biosynthesis in Drosophila simulans

Class: Lipid metabolism. Proteins placed by automatic annotation (unreviewed entries).

Other members. Genes: Dsim\Su(P) (Dsim_GD12454, B4QMW2)
